Pathway: Pentose phosphate pathway - Noviherbaspirillum sp. UKPF54
KEGG pathway nok00030
Organism: Noviherbaspirillum sp. UKPF54 (Prokaryotes > Bacteria > Betaproteobacteria > Noviherbaspirillum)
Genes are placed on KEGG's reference pathway by orthology. The organism may not use every step.
Class: Metabolism > Carbohydrate metabolism

[Pentose phosphate pathway, non-oxidative phase, fructose-6P => ribose-5P (module M00007, complete in this genome)]
Step 1: D-Fructose 6-phosphate + D-Glyceraldehyde 3-phosphate <=> D-Erythrose 4-phosphate + D-Xylulose 5-phosphate (R01067, EC 2.2.1.1). Catalysed by transketolase: tkt (FAY22_11335).
Step 2: D-Erythrose 4-phosphate + D-Fructose 6-phosphate <=> Sedoheptulose 7-phosphate + D-Glyceraldehyde 3-phosphate. Sedoheptulose 7-phosphate + D-Glyceraldehyde 3-phosphate <=> D-Erythrose 4-phosphate + D-Fructose 6-phosphate (R08575, EC 2.2.1.2). Catalysed by transaldolase: tal (FAY22_04540).
Step 3: Sedoheptulose 7-phosphate + D-Glyceraldehyde 3-phosphate <=> D-Ribose 5-phosphate + D-Xylulose 5-phosphate (R01641, EC 2.2.1.1). Catalysed by transketolase: tkt.
Step 4: D-Xylulose 5-phosphate <=> D-Ribulose 5-phosphate. D-Ribulose 5-phosphate <=> D-Xylulose 5-phosphate (R01529, EC 5.1.3.1). Catalysed by ribulose-phosphate 3-epimerase: FAY22_21260.
Step 5: D-Ribulose 5-phosphate <=> D-Ribose 5-phosphate. D-Ribose 5-phosphate <=> D-Ribulose 5-phosphate (R01056, EC 5.3.1.6). Catalysed by ribose 5-phosphate isomerase A: rpiA (FAY22_04630).

[Pentose phosphate pathway (Pentose phosphate cycle) (module M00004, partly present)]
Step 1: beta-D-Glucose 6-phosphate => D-Glucono-1,5-lactone 6-phosphate. beta-D-Glucose 6-phosphate + NADP+ <=> D-Glucono-1,5-lactone 6-phosphate + NADPH + H+ (R02736, EC 1.1.1.363, 1.1.1.49). Catalysed by glucose-6-phosphate 1-dehydrogenase: zwf (FAY22_04550). Alternatively: beta-D-Glucose 6-phosphate + NAD+ <=> D-Glucono-1,5-lactone 6-phosphate + NADH + H+ (R10907, EC 1.1.1.363). Catalysed by glucose-6-phosphate 1-dehydrogenase: zwf.
Step 2: D-Glucono-1,5-lactone 6-phosphate => 6-Phospho-D-gluconate. Reaction R02035. No gene is listed for this step.
Step 3: 6-Phospho-D-gluconate => D-Ribulose 5-phosphate. Reaction R01528 or R10221. No gene is listed for this step.
Step 4: D-Ribulose 5-phosphate <=> D-Xylulose 5-phosphate. Reaction R01529 (FAY22_21260), as in step 4 of module M00007.
Step 5: From the product of step 3: D-Ribulose 5-phosphate <=> D-Ribose 5-phosphate. Reaction R01056 (rpiA), as in step 5 of module M00007.
Step 6: D-Ribose 5-phosphate + D-Xylulose 5-phosphate <=> Sedoheptulose 7-phosphate + D-Glyceraldehyde 3-phosphate. Reaction R01641 (tkt), as in step 3 of module M00007.
Step 7: Sedoheptulose 7-phosphate + D-Glyceraldehyde 3-phosphate <=> D-Erythrose 4-phosphate + D-Fructose 6-phosphate. Reaction R08575 (tal), as in step 2 of module M00007.
Step 8: D-Erythrose 4-phosphate + D-Xylulose 5-phosphate <=> D-Fructose 6-phosphate + D-Glyceraldehyde 3-phosphate. Reaction R01067 (tkt), as in step 1 of module M00007.
Step 9: D-Fructose 6-phosphate <=> alpha-D-Glucose 6-phosphate. alpha-D-Glucose 6-phosphate <=> D-Fructose 6-phosphate (R13199, EC 5.3.1.9). Catalysed by glucose-6-phosphate isomerase: FAY22_04555.
Step 10: alpha-D-Glucose 6-phosphate <=> beta-D-Glucose 6-phosphate (R02739, EC 5.3.1.9). Catalysed by glucose-6-phosphate isomerase: FAY22_04555.

[Entner-Doudoroff pathway, glucose-6P => glyceraldehyde-3P + pyruvate (module M00008, partly present)]
Step 1: beta-D-Glucose 6-phosphate => D-Glucono-1,5-lactone 6-phosphate. Reaction R02736 (zwf), as in step 1 of module M00004.
Step 2: D-Glucono-1,5-lactone 6-phosphate => 6-Phospho-D-gluconate. Reaction R02035. No gene is listed for this step.
Step 3: 6-Phospho-D-gluconate => 2-Dehydro-3-deoxy-6-phospho-D-gluconate. 6-Phospho-D-gluconate <=> 2-Dehydro-3-deoxy-6-phospho-D-gluconate + H2O (R02036, EC 4.2.1.12). Catalysed by phosphogluconate dehydratase: FAY22_04560.
Step 4: 2-Dehydro-3-deoxy-6-phospho-D-gluconate <=> D-Glyceraldehyde 3-phosphate + Pyruvate (R05605, EC 4.1.2.14). Catalysed by 2-dehydro-3-deoxyphosphogluconate aldolase / (4S)-4-hydroxy-2-oxoglutarate aldolase: FAY22_04565.

[Formaldehyde assimilation, ribulose monophosphate pathway (module M00345, partly present)]
Step 1: D-Ribulose 5-phosphate + Formaldehyde <=> D-arabino-Hex-3-ulose 6-phosphate. Reaction R05338. No gene is listed for this step.
Step 2: D-arabino-Hex-3-ulose 6-phosphate <=> D-Fructose 6-phosphate. Reaction R05339. No gene is listed for this step.
Step 3: D-Fructose 6-phosphate => D-Fructose 1,6-bisphosphate. ATP + D-Fructose 6-phosphate <=> ADP + D-Fructose 1,6-bisphosphate (R00756, EC 2.7.1.11). Catalysed by ATP-dependent phosphofructokinase / diphosphate-dependent phosphofructokinase: FAY22_03940, FAY22_20300.
Step 4: D-Fructose 1,6-bisphosphate <=> D-Glyceraldehyde 3-phosphate. D-Fructose 1,6-bisphosphate <=> Glycerone phosphate + D-Glyceraldehyde 3-phosphate (R01068, EC 4.1.2.13). Catalysed by fructose-bisphosphate aldolase, class II: FAY22_12835.

[Further reactions]
D-Ribose 5-phosphate <=> 5-Phospho-alpha-D-ribose 1-diphosphate. ATP + D-Ribose 5-phosphate <=> AMP + 5-Phospho-alpha-D-ribose 1-diphosphate (R01049, EC 2.7.6.1). Catalysed by ribose-phosphate pyrophosphokinase: FAY22_07560, FAY22_14480.
D-Fructose 6-phosphate <=> D-Fructose 1,6-bisphosphate. Diphosphate + D-Fructose 6-phosphate <=> Orthophosphate + D-Fructose 1,6-bisphosphate (R00764, EC 2.7.1.90). Catalysed by ATP-dependent phosphofructokinase / diphosphate-dependent phosphofructokinase: FAY22_03940, FAY22_20300.
D-Fructose 1,6-bisphosphate => D-Fructose 6-phosphate. D-Fructose 1,6-bisphosphate + H2O <=> D-Fructose 6-phosphate + Orthophosphate (R00762, EC 3.1.3.11). Catalysed by fructose-1,6-bisphosphatase I / sedoheptulose-1,7-bisphosphatase: FAY22_16510; fructose-1,6-bisphosphatase I: FAY22_00900.
alpha-D-Glucose 6-phosphate <=> beta-D-Fructose 6-phosphate (R02740, EC 5.3.1.9). Catalysed by glucose-6-phosphate isomerase: FAY22_04555.
D-Gluconic acid <=> 2-Keto-D-gluconic acid. D-Gluconic acid + NADP+ <=> 2-Keto-D-gluconic acid + NADPH + H+ (R01739, EC 1.1.1.215). Catalysed by glyoxylate/hydroxypyruvate/2-ketogluconate reductase: FAY22_11665.
D-Glycerate => 2-Phospho-D-glycerate. D-Glycerate + ATP <=> 2-Phospho-D-glycerate + ADP (R08572, EC 2.7.1.165). Catalysed by glycerate 2-kinase: FAY22_00935.
alpha-D-Ribose 1-phosphate <=> D-Ribose 5-phosphate (R01057, EC 5.4.2.2). Catalysed by phosphomannomutase / phosphoglucomutase: FAY22_13290, FAY22_05580.
beta-D-Glucose <=> D-Glucono-1,5-lactone. beta-D-Glucose + NAD+ <=> D-Glucono-1,5-lactone + NADH + H+ (R01520, EC 1.1.1.47). Catalysed by glucose 1-dehydrogenase: FAY22_08050.
beta-D-Glucose <=> D-Glucono-1,5-lactone. beta-D-Glucose + NADP+ <=> D-Glucono-1,5-lactone + NADPH + H+ (R01521, EC 1.1.1.47). Catalysed by glucose 1-dehydrogenase: FAY22_08050.

[Modules complete in this genome]
PRPP biosynthesis, ribose-5P => PRPP (M00005)
Pentose phosphate pathway, non-oxidative phase, fructose-6P => ribose-5P (M00007)
